GDP-L-fucose biosynthesis via de novo pathway in Trachymyrmex cornetzi

Class: Nucleotide-sugar biosynthesis. Proteins placed by automatic annotation (unreviewed entries).

Other members. Genes: ALC57_04119 (A0A151JD14), ALC57_11894 (A0A195DSN2)
